Propanoyl-CoA degradation in Donghicola eburneus

Class: Metabolic intermediate metabolism. Proteins placed by automatic annotation (unreviewed entries).

Sub-pathway: succinyl-CoA from propanoyl-CoA
Step 1 of 3: propionyl-CoA carboxylase (EC 6.4.1.3). Genes: Pcca (KARMA_2864, A0A1M4N1J0)
  propanoyl-CoA + hydrogencarbonate + ATP = (S)-methylmalonyl-CoA + ADP + phosphate + H(+) [RHEA:23720]
  butanoyl-CoA + hydrogencarbonate + ATP = (2S)-ethylmalonyl-CoA + ADP + phosphate + H(+) [RHEA:59520]
